Organism: Sulfurivermis fontis JG42, genome GCF_004001245.1 (Gammaproteobacteria); 7 of 8 orthologous groups of one pathway present.

- PlsC, 1-acyl-sn-glycerol-3-phosphate acyltransferase (COG0204; EC 2.3.1.51): EP379_RS00030 (WP_127474499.1, 247 aa), EP379_RS10950 (WP_127477843.1, 234 aa), EP379_RS15055 (WP_127478552.1, 726 aa)
- CdsA, CDP-diglyceride synthetase (COG0575; EC 2.7.7.41): EP379_RS08100 (WP_127477322.1, 273 aa)
- Cls, Phosphatidylserine/phosphatidylglycerophosphate/cardiolipin synthase (COG1502; EC 2.7.8.8): EP379_RS02955 (WP_127475697.1, 387 aa)
- Psd, Phosphatidylserine decarboxylase (COG0688; EC 4.1.1.65): EP379_RS09575 (WP_127477590.1, 306 aa)
- PgsA, Phosphatidylglycerophosphate synthase (COG0558; EC 2.7.8.5): EP379_RS07890 (WP_127477286.1, 199 aa), EP379_RS10765 (WP_127477811.1, 183 aa)
- PgpA, Phosphatidylglycerophosphatase A (COG1267; EC 3.1.3.27): EP379_RS10180 (WP_127477706.1, 158 aa)
- PgpB, Membrane-associated phospholipid phosphatase (COG0671; EC 3.1.3.27): EP379_RS12670 (WP_127478154.1, 177 aa)
Not found in this genome: PlsB (COG2937)

Pathway or system: Phospholipid biosynthesis.
